MapMan bin: Secondary metabolism > terpenoids > cycloartenol biosynthesis
Species: Erigeron canadensis
Database: MapMan bin assignment (PLAZA 5.0)
Identifier: 9.1.5
Parent bin: Secondary metabolism > terpenoids
Child terms with annotated genes: Secondary metabolism > terpenoids > cycloartenol biosynthesis > squalene synthase (3); Secondary metabolism > terpenoids > cycloartenol biosynthesis > squalene epoxidase (4); Secondary metabolism > terpenoids > cycloartenol biosynthesis > cycloartenol synthase (1)

Secondary metabolism > terpenoids > cycloartenol biosynthesis > squalene synthase (3):
ECA233G4387, ECA246G2861, ECA247G3171

Secondary metabolism > terpenoids > cycloartenol biosynthesis > squalene epoxidase (4):
ECA236G2010, ECA232G0769, ECA238G4260, ECA234G2922

Secondary metabolism > terpenoids > cycloartenol biosynthesis > cycloartenol synthase (1):
ECA232G3294
